# Fluorobenzoate degradation - Flavobacterium johnsoniae UW101
KEGG pathway fjo00364
Organism: Flavobacterium johnsoniae UW101 (Prokaryotes > Bacteria > Bacteroidota > Flavobacterium)
Projected from a reference pathway through KEGG orthologs, so not all of it need apply to this organism.
Class: Metabolism > Xenobiotics biodegradation and metabolism

Reactions
5-Fluoromuconolactone => 2-Maleylacetate. 5-Fluoromuconolactone + H2O <=> 2-Maleylacetate + Hydrofluoric acid (R08120, EC 3.1.1.45). Catalysed by carboxymethylenebutenolidase: Fjoh_4137.
4-Fluoromuconolactone => 2-Maleylacetate. 4-Fluoromuconolactone + H2O <=> 2-Maleylacetate + Hydrofluoric acid (R08121, EC 3.1.1.45). Catalysed by carboxymethylenebutenolidase: Fjoh_4137.
